L-valine biosynthesis in Nonomuraea montanisoli

Class: Amino-acid biosynthesis. Proteins placed by automatic annotation (unreviewed entries).

Sub-pathway: L-valine from pyruvate
Step 1 of 4: acetolactate synthase (EC 2.2.1.6). Genes: HTZ77_26455 (A0A7Y6ICC8), ilvN (HTZ77_26450, A0A7Y6IDQ2)
  2 pyruvate + H(+) = (2S)-2-acetolactate + CO2 [RHEA:25249]
Step 2 of 4: ketol-acid reductoisomerase (NADP(+)) (EC 1.1.1.86); ketol-acid reductoisomerase [NAD(P)(+)] (EC 1.1.1.383). Genes: ilvC (HTZ77_26445, A0A7Y6IBY9)
  (2R)-2,3-dihydroxy-3-methylbutanoate + NADP(+) = (2S)-2-acetolactate + NADPH + H(+) [RHEA:22068]
  (2R,3R)-2,3-dihydroxy-3-methylpentanoate + NADP(+) = (S)-2-ethyl-2-hydroxy-3-oxobutanoate + NADPH + H(+) [RHEA:13493]
Step 3 of 4: dihydroxy-acid dehydratase (EC 4.2.1.9). Genes: ilvD (HTZ77_31380, A0A7Y6ICX0)
  (2R,3R)-2,3-dihydroxy-3-methylpentanoate = (S)-3-methyl-2-oxopentanoate + H2O [RHEA:27694]
  (2R)-2,3-dihydroxy-3-methylbutanoate = 3-methyl-2-oxobutanoate + H2O [RHEA:24809]
Step 4 of 4: branched-chain-amino-acid transaminase (EC 2.6.1.42). Genes: ilvE (HTZ77_32815, A0A7Y6IDJ0), HTZ77_26335 (A0A7Y6M5R2)
  L-valine + 2-oxoglutarate = 3-methyl-2-oxobutanoate + L-glutamate [RHEA:24813]
  L-leucine + 2-oxoglutarate = 4-methyl-2-oxopentanoate + L-glutamate [RHEA:18321]
  L-isoleucine + 2-oxoglutarate = (S)-3-methyl-2-oxopentanoate + L-glutamate [RHEA:24801]
